Peptidoglycan recycling in Sinorhizobium alkalisoli

Class: Cell wall biogenesis. Proteins placed by automatic annotation (unreviewed entries).

Member: anhydro-N-acetylmuramic acid kinase (EC 2.7.1.170). Genes: anmK (A8M32_11880, A0A1E3VD67)
  1,6-anhydro-N-acetyl-beta-muramate + ATP + H2O = N-acetyl-D-muramate 6-phosphate + ADP + H(+) [RHEA:24952]
